Organism: Homo sapiens

Components:
1. HEATR5A (HEAT repeat-containing protein 5A, UniProt Q86XA9)
2. FEZ2 (Fasciculation and elongation protein zeta-2, UniProt Q9UHY8)

hu.MAP: huMAP3_01685.1
Evidence: machine learning method evidence used in automatic assertion (ECO:0008004)

Complex: Predicted complex FEZ2-HEATR5A
Complex Portal accession: CPX-18456